Vitamin B12 metabolism in Myroides odoratimimus PR63039
Subsystem of AGORA2 Myroides odoratimimus PR63039, a genome-scale metabolic model of Myroides odoratimimus PR63039, version 2.01. It holds 6 reactions and 3 genes.
Reactions are grouped by the subsystem they have in other AGORA2 strains.

1. Cobinamide adenyltransferase, EC 2.5.1.17
   ATP + Cobinamide + H+ ⇌ Adenosyl cobinamide + triphosphate(5-)  (cytoplasm)
   MetaNetX MNXR81868

2. Adenosyl cobinamide kinase, EC 2.7.1.156
   Adenosyl cobinamide + ATP → Adenosyl cobinamide phosphate + ADP + H+  (cytoplasm)
   MetaNetX MNXR81559

3. Adenosyl cobinamide phosphate guanyltransferase, EC 2.7.1.156
   Adenosyl cobinamide phosphate + GTP + H+ → Adenosine-GDP-cobinamide + Diphosphate  (cytoplasm)
   MetaNetX MNXR356

4. Adenosylcobalamin 5-phosphate synthase, EC 3.1.3.73
   Adenosine-GDP-cobinamide + N1-(alpha-D-ribosyl)-5,6-dimethylbenzimidazole → Adenosylcobalamin + GMP + H+  (cytoplasm)
   Genes: Myroides_odoratimimus_PR63039__.RAST.CDS.1959
   MetaNetX MNXR81563

5. Oxygen Independent coproporphyrinogen-III oxidase, EC 1.3.99.22
   2 S-Adenosyl-L-methionine + Coproporphyrinogen III → 2 CO2 + 2 5-Deoxyadenosine + 2 L-methionine + Protoporphyrinogen IX  (cytoplasm)
   Genes: Myroides_odoratimimus_PR63039__.RAST.CDS.3968
   MetaNetX MNXR1273

6. alpha-ribazole 5-phosphate phosphatase, EC 3.1.3.-
   N1-(5-Phospho-alpha-D-ribosyl)-5,6-dimethylbenzimidazole + H2O → phosphate + N1-(alpha-D-ribosyl)-5,6-dimethylbenzimidazole  (cytoplasm)
   Genes: Myroides_odoratimimus_PR63039__.RAST.CDS.1958
   MetaNetX MNXR4671